A KEGG organism pathway
Organism: Sulfurimonas paralvinellae (Prokaryotes > Bacteria > Campylobacterota > Sulfurimonas)
The steps and any description are KEGG's general ones. This genome's genes are matched to them by orthology.

Reaction sequence 1
1. Oxaloacetate => Phosphoenolpyruvate. ATP + Oxaloacetate <=> ADP + Phosphoenolpyruvate + CO2 (R00341, EC 4.1.1.49). Catalysed by phosphoenolpyruvate carboxykinase (ATP): pckA (FM071_02025).
2. Phosphoenolpyruvate <=> 2-Phospho-D-glycerate. 2-Phospho-D-glycerate <=> Phosphoenolpyruvate + H2O (R00658, EC 4.2.1.11). Catalysed by enolase 1/2/3: eno (FM071_00515).
3. 2-Phospho-D-glycerate <=> 3-Phospho-D-glycerate (R01518, EC 5.4.2.11, 5.4.2.12). Catalysed by 2,3-bisphosphoglycerate-dependent phosphoglycerate mutase: FM071_05565; 2,3-bisphosphoglycerate-independent phosphoglycerate mutase: FM071_02075.
4. 3-Phospho-D-glycerate <=> 3-Phospho-D-glyceroyl phosphate. ATP + 3-Phospho-D-glycerate <=> ADP + 3-Phospho-D-glyceroyl phosphate (R01512, EC 2.7.2.3). Catalysed by phosphoglycerate kinase: FM071_01920.
5. 3-Phospho-D-glyceroyl phosphate <=> D-Glyceraldehyde 3-phosphate. D-Glyceraldehyde 3-phosphate + Orthophosphate + NAD+ <=> 3-Phospho-D-glyceroyl phosphate + NADH + H+ (R01061, EC 1.2.1.12). Catalysed by glyceraldehyde 3-phosphate dehydrogenase (phosphorylating): gap (FM071_01915), gap (FM071_05625).
6. D-Glyceraldehyde 3-phosphate <=> Glycerone phosphate (R01015, EC 5.3.1.1). Catalysed by triosephosphate isomerase (TIM): FM071_01925.
7. Glycerone phosphate + D-Glyceraldehyde 3-phosphate <=> D-Fructose 1,6-bisphosphate. D-Fructose 1,6-bisphosphate <=> Glycerone phosphate + D-Glyceraldehyde 3-phosphate (R01068, EC 4.1.2.13). Catalysed by fructose-bisphosphate aldolase, class II: fbaA (FM071_08030); fructose-bisphosphate aldolase / 6-deoxy-5-ketofructose 1-phosphate synthase: FM071_05630.
8. D-Fructose 1,6-bisphosphate => D-Fructose 6-phosphate. D-Fructose 1,6-bisphosphate + H2O <=> D-Fructose 6-phosphate + Orthophosphate (R00762, EC 3.1.3.11). Catalysed by fructose-1,6-bisphosphatase I: FM071_05060.

Reaction sequence 2
1. Pyruvate + Thiamin diphosphate => 2-(alpha-Hydroxyethyl)thiamine diphosphate. Pyruvate + Thiamin diphosphate <=> 2-(alpha-Hydroxyethyl)thiamine diphosphate + CO2 (R00014, EC 1.2.4.1). Catalysed by pyruvate dehydrogenase E1 component subunit alpha: FM071_05595; pyruvate dehydrogenase E1 component subunit beta: FM071_05590.
2. 2-(alpha-Hydroxyethyl)thiamine diphosphate + Enzyme N6-(lipoyl)lysine <=> [Dihydrolipoyllysine-residue acetyltransferase] S-acetyldihydrolipoyllysine + Thiamin diphosphate (R03270, EC 1.2.4.1). Catalysed by pyruvate dehydrogenase E1 component subunit alpha: FM071_05595; pyruvate dehydrogenase E1 component subunit beta: FM071_05590.
3. [Dihydrolipoyllysine-residue acetyltransferase] S-acetyldihydrolipoyllysine <=> Acetyl-CoA + Enzyme N6-(dihydrolipoyl)lysine. Acetyl-CoA + Enzyme N6-(dihydrolipoyl)lysine <=> CoA + [Dihydrolipoyllysine-residue acetyltransferase] S-acetyldihydrolipoyllysine (R02569, EC 2.3.1.12). Catalysed by pyruvate dehydrogenase E2 component (dihydrolipoyllysine-residue acetyltransferase): FM071_05585.
  Alternative to steps 1-3: Pyruvate => Acetyl-CoA. Pyruvate + CoA + NAD+ <=> Acetyl-CoA + CO2 + NADH + H+ (R00209, EC 1.2.1.104). Catalysed by pyruvate dehydrogenase E1 component subunit alpha: FM071_05595; pyruvate dehydrogenase E1 component subunit beta: FM071_05590; dihydrolipoyl dehydrogenase: FM071_05580; pyruvate dehydrogenase E2 component (dihydrolipoyllysine-residue acetyltransferase): FM071_05585. Alternatively: 2 Reduced ferredoxin + Acetyl-CoA + CO2 + 2 H+ <=> 2 Oxidized ferredoxin + Pyruvate + CoA (R01196, EC 1.2.7.11). Catalysed by 2-oxoglutarate/2-oxoacid ferredoxin oxidoreductase subunit alpha: FM071_05160; 2-oxoglutarate/2-oxoacid ferredoxin oxidoreductase subunit beta: FM071_05155. Alternatively: Pyruvate + CoA + Oxidized flavodoxin <=> Acetyl-CoA + CO2 + Reduced flavodoxin (R10866, EC 1.2.8.1). Catalysed by pyruvate synthase (flavodoxin) subunit A: FM071_09310; pyruvate synthase (flavodoxin) subunit B: FM071_09305; pyruvate synthase (flavodoxin) subunit C: FM071_09320; pyruvate synthase (flavodoxin) subunit D: FM071_09315.
4. Enzyme N6-(dihydrolipoyl)lysine <=> Enzyme N6-(lipoyl)lysine. Enzyme N6-(dihydrolipoyl)lysine + NAD+ <=> Enzyme N6-(lipoyl)lysine + NADH + H+ (R07618, EC 1.8.1.4). Catalysed by dihydrolipoyl dehydrogenase: FM071_05580.

Reaction sequence 3 (genes listed for only part of it)
1. alpha-D-Glucose => alpha-D-Glucose 6-phosphate. Reaction R01786 or R02189 or R09085. No gene is listed for this step.
2. alpha-D-Glucose 6-phosphate <=> D-Fructose 6-phosphate (R13199, EC 5.3.1.9). Catalysed by glucose-6-phosphate isomerase: FM071_07105.
3. D-Fructose 6-phosphate => D-Fructose 1,6-bisphosphate. ATP + D-Fructose 6-phosphate <=> ADP + D-Fructose 1,6-bisphosphate (R00756, EC 2.7.1.11). Catalysed by 6-phosphofructokinase 1: FM071_07585.
4. D-Fructose 1,6-bisphosphate <=> Glycerone phosphate + D-Glyceraldehyde 3-phosphate. Reaction R01068 (fbaA, FM071_05630), as in step 7 of reaction sequence 1.
5. Glycerone phosphate <=> D-Glyceraldehyde 3-phosphate. Reaction R01015 (FM071_01925), as in step 6 of reaction sequence 1.
6. D-Glyceraldehyde 3-phosphate <=> 3-Phospho-D-glyceroyl phosphate. Reaction R01061 (gap), as in step 5 of reaction sequence 1.
7. 3-Phospho-D-glyceroyl phosphate <=> 3-Phospho-D-glycerate. Reaction R01512 (FM071_01920), as in step 4 of reaction sequence 1.
8. 3-Phospho-D-glycerate <=> 2-Phospho-D-glycerate. Reaction R01518 (FM071_05565, FM071_02075), as in step 3 of reaction sequence 1.
9. 2-Phospho-D-glycerate <=> Phosphoenolpyruvate. Reaction R00658 (eno), as in step 2 of reaction sequence 1.
10. Phosphoenolpyruvate => Pyruvate. Reaction R00200. No gene is listed for this step.

Further reactions
  alpha-D-Glucose 6-phosphate <=> beta-D-Glucose 6-phosphate (R02739, EC 5.1.3.15, 5.3.1.9). Catalysed by glucose-6-phosphate 1-epimerase: FM071_00685; glucose-6-phosphate isomerase: FM071_07105.
  alpha-D-Glucose 6-phosphate <=> beta-D-Fructose 6-phosphate (R02740, EC 5.3.1.9). Catalysed by glucose-6-phosphate isomerase: FM071_07105.
  Pyruvate <=> Phosphoenolpyruvate. ATP + Pyruvate + H2O <=> AMP + Phosphoenolpyruvate + Orthophosphate (R00199, EC 2.7.9.2). Catalysed by pyruvate, water dikinase: ppsA (FM071_05640).
  Acetate => Acetyl-CoA. ATP + Acetate + CoA <=> AMP + Diphosphate + Acetyl-CoA (R00235, EC 6.2.1.1). Catalysed by acetyl-CoA synthetase: acs (FM071_06995).
  D-Glucose 1-phosphate <=> alpha-D-Glucose 6-phosphate (R00959, EC 5.4.2.2). Catalysed by phosphomannomutase / phosphoglucomutase: FM071_02520.

The pathway described above: Glycolysis / Gluconeogenesis - Sulfurimonas paralvinellae
KEGG pathway spal00010
Class: Metabolism > Carbohydrate metabolism

Glycolysis is the process of converting glucose into pyruvate and generating small amounts of ATP (energy) and NADH (reducing power). It is a central pathway that produces important precursor metabolites: six-carbon compounds of glucose-6P and fructose-6P and three-carbon compounds of glycerone-P, glyceraldehyde-3P, glycerate-3P, phosphoenolpyruvate, and pyruvate. Acetyl-CoA, another important precursor metabolite, is produced by oxidative decarboxylation of pyruvate. When the enzyme genes of this pathway are examined in completely sequenced genomes, the reaction steps of three-carbon compounds from glycerone-P to pyruvate form a conserved core module, which is found in almost all organisms and which sometimes contains operon structures in bacterial genomes. Gluconeogenesis is a synthesis pathway of glucose from noncarbohydrate precursors. It is essentially a reversal of glycolysis with minor variations of alternative paths.

Modules complete in this genome
  Gluconeogenesis, oxaloacetate => fructose-6P (M00003)
  Pyruvate oxidation, pyruvate => acetyl-CoA (M00307)
